Path2Models BMID000000142829: Nitrotoluene degradation
Organism: Methanosaeta harundinacea (strain 6Ac)
1 reaction and 11 genes.
The model assigns no subsystems; reactions are grouped by the KEGG pathway of their KEGG reaction, so a group may be only a fragment of its pathway. Arrows are two-way because the pipeline did not curate directions.

- 2,4-Diamino-6-nitrotoluene <=> 2,4-Diamino-6-hydroxylaminotoluene in the intracellular. R08034 (EC 1.12.7.2, 1.12.99.6, 1.2.7.1, 1.2.7.4, 1.2.99.2, 2.1.1.245), encoded by MHAR_RS11280 or porA or MHAR_RS11290 or MHAR_RS11295 or cdhA or cdhB or cdhC or MHAR_RS08320 or cooS or acsC or cdhD or cdhB or cdhA.

Genes: MHAR_RS11280, porA, MHAR_RS11290, MHAR_RS11295, cdhA, cdhB, cdhC, MHAR_RS08320, cooS, acsC, cdhD